# Methane metabolism - Bacteroides intestinalis
KEGG pathway bis00680
Organism: Bacteroides intestinalis (Prokaryotes > Bacteria > Bacteroidota > Bacteroides)
The steps and any description are KEGG's general ones. This genome's genes are matched to them by orthology.
Class: Metabolism > Energy metabolism

## Serine biosynthesis, glycerate-3P => serine (module M00020, complete in this genome)
Step 1: 3-Phospho-D-glycerate => 3-Phosphonooxypyruvate. 3-Phospho-D-glycerate + NAD+ <=> 3-Phosphonooxypyruvate + NADH + H+ (R01513, EC 1.1.1.95). Catalysed by D-3-phosphoglycerate dehydrogenase / 2-oxoglutarate reductase: DXK01_018285.
Step 2: 3-Phosphonooxypyruvate => O-Phospho-L-serine. O-Phospho-L-serine + 2-Oxoglutarate <=> 3-Phosphonooxypyruvate + L-Glutamate (R04173, EC 2.6.1.52). Catalysed by phosphoserine aminotransferase: serC (DXK01_018290).
Step 3: O-Phospho-L-serine => L-Serine. O-Phospho-L-serine + H2O <=> L-Serine + Orthophosphate (R00582, EC 3.1.3.3). Catalysed by phosphoserine phosphatase: serB (DXK01_016080).

## Formaldehyde assimilation, ribulose monophosphate pathway (module M00345, partly present)
Step 1: D-Ribulose 5-phosphate + Formaldehyde => D-arabino-Hex-3-ulose 6-phosphate. Reaction R05338. No gene is listed for this step.
Step 2: D-arabino-Hex-3-ulose 6-phosphate => D-Fructose 6-phosphate. Reaction R05339. No gene is listed for this step.
Step 3: D-Fructose 6-phosphate => D-Fructose 1,6-bisphosphate. ATP + D-Fructose 6-phosphate <=> ADP + D-Fructose 1,6-bisphosphate (R00756, EC 2.7.1.11). Catalysed by 6-phosphofructokinase 1: pfkA (DXK01_022170); ATP-dependent phosphofructokinase / diphosphate-dependent phosphofructokinase: DXK01_003635.
Step 4: D-Fructose 1,6-bisphosphate <=> D-Glyceraldehyde 3-phosphate. D-Fructose 1,6-bisphosphate <=> Glycerone phosphate + D-Glyceraldehyde 3-phosphate (R01068, EC 4.1.2.13). Catalysed by fructose-bisphosphate aldolase, class II: DXK01_011330; fructose-bisphosphate aldolase, class I: DXK01_013085.

## Further reactions
  Glycine => L-Serine. 5,10-Methylenetetrahydrofolate + Glycine + H2O <=> Tetrahydrofolate + L-Serine (R00945, EC 2.1.2.1). Catalysed by glycine hydroxymethyltransferase: DXK01_016785.
  Hydroxypyruvate => D-Glycerate. D-Glycerate + NAD+ <=> Hydroxypyruvate + NADH + H+ (R01388, EC 1.1.1.29). Catalysed by glycerate dehydrogenase: DXK01_018390.
  2-Phospho-D-glycerate <=> Phosphoenolpyruvate. 2-Phospho-D-glycerate <=> Phosphoenolpyruvate + H2O (R00658, EC 4.2.1.11). Catalysed by enolase 1/2/3: DXK01_011190.
  Oxaloacetate => (S)-Malate. (S)-Malate + NAD+ <=> Oxaloacetate + NADH + H+ (R00342, EC 1.1.1.37). Catalysed by malate dehydrogenase: mdh (DXK01_000960), DXK01_002065.
  Acetate <=> Acetyl phosphate. ATP + Acetate <=> ADP + Acetyl phosphate (R00315, EC 2.7.2.1). Catalysed by acetate kinase: DXK01_002660.
  Acetyl phosphate <=> Acetyl-CoA. Acetyl-CoA + Orthophosphate <=> CoA + Acetyl phosphate (R00230, EC 2.3.1.8). Catalysed by phosphate acetyltransferase: pta (DXK01_002665).
  Acetate <=> Acetyl-CoA. ATP + Acetate + CoA <=> AMP + Diphosphate + Acetyl-CoA (R00235, EC 6.2.1.1). Catalysed by acetyl-CoA synthetase: DXK01_002185.
  (2R)-3-Sulfolactate => 3-Sulfopyruvate. (2R)-3-Sulfolactate + NAD+ <=> 3-Sulfopyruvate + NADH + H+ (R07136, EC 1.1.1.37). Catalysed by malate dehydrogenase: mdh, DXK01_002065.
  D-Fructose 1,6-bisphosphate => D-Fructose 6-phosphate. D-Fructose 1,6-bisphosphate + H2O <=> D-Fructose 6-phosphate + Orthophosphate (R00762, EC 3.1.3.11). Catalysed by fructose-1,6-bisphosphatase III: DXK01_018675.
  L-Serine => 5,10-Methylenetetrahydromethanopterin. L-Serine + 5,6,7,8-Tetrahydromethanopterin <=> 5,10-Methylenetetrahydromethanopterin + Glycine + H2O (R09099, EC 2.1.2.1). Catalysed by glycine hydroxymethyltransferase: DXK01_016785.
  2-Phospho-D-glycerate <=> 3-Phospho-D-glycerate (R01518, EC 5.4.2.11, 5.4.2.12). Catalysed by 2,3-bisphosphoglycerate-dependent phosphoglycerate mutase: gpmA (DXK01_015090); 2,3-bisphosphoglycerate-independent phosphoglycerate mutase: DXK01_003270; 2,3-bisphosphoglycerate-independent phosphoglycerate mutase: DXK01_008540.

## Modules complete in this genome
  Serine biosynthesis, glycerate-3P => serine (M00020)
